Glycine, serine and threonine metabolism - Microbacterium fluminis CJ88
KEGG pathway mflm00260
Organism: Microbacterium fluminis CJ88
Projected from a reference pathway through KEGG orthologs, so not all of it need apply to this organism.
Only part of this genome's gene assignments is listed here.
Class: Metabolism > Amino acid metabolism

Serine is derived from 3-phospho-D-glycerate, an intermediate of glycolysis, and glycine is derived from serine. Threonine is an essential amino acid, which animals cannot synthesize. In bacteria and plants, threonine is derived from aspartate.

Reactions:
  L-Serine => Pyruvate. L-Serine <=> Pyruvate + Ammonia (R00220, EC 4.3.1.19). Catalysed by threonine dehydratase: ilvA (ACSJDX_09770).
  Dihydrolipoylprotein => Lipoylprotein. Dihydrolipoylprotein + NAD+ <=> Lipoylprotein + NADH + H+ (R03815, EC 1.8.1.4). Catalysed by dihydrolipoyl dehydrogenase: lpdA (ACSJDX_13810).
  L-Threonine => 2-Oxobutanoate. L-Threonine <=> 2-Oxobutanoate + Ammonia (R00996, EC 4.3.1.19). Catalysed by threonine dehydratase: ilvA.
